A KEGG organism pathway
Organism: Mammaliicoccus stepanovicii (Prokaryotes > Bacteria > Bacilli > Mammaliicoccus)
Projected from a reference pathway through KEGG orthologs, so not all of it need apply to this organism.

Reaction sequence 1:
1. Pyruvate + Thiamin diphosphate => 2-(alpha-Hydroxyethyl)thiamine diphosphate. Pyruvate + Thiamin diphosphate <=> 2-(alpha-Hydroxyethyl)thiamine diphosphate + CO2 (R00014, EC 1.2.4.1). Catalysed by pyruvate dehydrogenase E1 component subunit alpha: pdhA (SAMEA4384403_1731); pyruvate dehydrogenase E1 component subunit beta: pdhB (SAMEA4384403_1730).
2. 2-(alpha-Hydroxyethyl)thiamine diphosphate + Enzyme N6-(lipoyl)lysine <=> [Dihydrolipoyllysine-residue acetyltransferase] S-acetyldihydrolipoyllysine + Thiamin diphosphate (R03270, EC 1.2.4.1). Catalysed by pyruvate dehydrogenase E1 component subunit alpha: pdhA; pyruvate dehydrogenase E1 component subunit beta: pdhB.
3. [Dihydrolipoyllysine-residue acetyltransferase] S-acetyldihydrolipoyllysine <=> Acetyl-CoA + Enzyme N6-(dihydrolipoyl)lysine. Acetyl-CoA + Enzyme N6-(dihydrolipoyl)lysine <=> CoA + [Dihydrolipoyllysine-residue acetyltransferase] S-acetyldihydrolipoyllysine (R02569, EC 2.3.1.12). Catalysed by pyruvate dehydrogenase E2 component (dihydrolipoyllysine-residue acetyltransferase): pdhC_2 (SAMEA4384403_1729).
  Alternative to steps 1-3: Pyruvate => Acetyl-CoA. Pyruvate + CoA + NAD+ <=> Acetyl-CoA + CO2 + NADH + H+ (R00209, EC 1.2.1.104). Catalysed by pyruvate dehydrogenase E1 component subunit alpha: pdhA; pyruvate dehydrogenase E1 component subunit beta: pdhB; dihydrolipoyl dehydrogenase: SAMEA4384403_1262, pdhD (SAMEA4384403_1728); pyruvate dehydrogenase E2 component (dihydrolipoyllysine-residue acetyltransferase): pdhC_2. Alternatively: 2 Reduced ferredoxin + Acetyl-CoA + CO2 + 2 H+ <=> 2 Oxidized ferredoxin + Pyruvate + CoA (R01196, EC 1.2.7.11). Catalysed by 2-oxoglutarate/2-oxoacid ferredoxin oxidoreductase subunit alpha: porA (SAMEA4384403_1510); 2-oxoglutarate/2-oxoacid ferredoxin oxidoreductase subunit beta: porB (SAMEA4384403_1509).
4. Enzyme N6-(dihydrolipoyl)lysine <=> Enzyme N6-(lipoyl)lysine. Enzyme N6-(dihydrolipoyl)lysine + NAD+ <=> Enzyme N6-(lipoyl)lysine + NADH + H+ (R07618, EC 1.8.1.4). Catalysed by dihydrolipoyl dehydrogenase: SAMEA4384403_1262, pdhD.

Reaction sequence 2:
1. Acetyl-CoA <=> Acetyl phosphate. Acetyl-CoA + Orthophosphate <=> CoA + Acetyl phosphate (R00230, EC 2.3.1.8). Catalysed by phosphate acetyltransferase: pta_2 (SAMEA4384403_2279).
2. Acetyl phosphate <=> Acetate. ATP + Acetate <=> ADP + Acetyl phosphate (R00315, EC 2.7.2.1). Catalysed by acetate kinase: ackA (SAMEA4384403_1035).

Further reactions:
  Oxaloacetate <=> (S)-Malate. (S)-Malate + NAD+ <=> Oxaloacetate + NADH + H+ (R00342, EC 1.1.1.37). Catalysed by malate dehydrogenase: mdh (SAMEA4384403_1059).
  Phosphoenolpyruvate => Pyruvate. ATP + Pyruvate <=> ADP + Phosphoenolpyruvate (R00200, EC 2.7.1.40). Catalysed by pyruvate kinase: pyk (SAMEA4384403_1055).
  Pyruvate => Acetyl phosphate. Pyruvate + Orthophosphate + Oxygen <=> Acetyl phosphate + Hydrogen peroxide + CO2 (R00207, EC 1.2.3.3). Catalysed by pyruvate oxidase: pox5 (SAMEA4384403_0823).
  Acetyl phosphate => Acetate. Acetyl phosphate + H2O <=> Acetate + Orthophosphate (R00317, EC 3.6.1.7). Catalysed by acylphosphatase: acyP (SAMEA4384403_1372).
  Acetyl-CoA + Formate <=> Pyruvate. Acetyl-CoA + Formate <=> CoA + Pyruvate (R00212, EC 2.3.1.54). Catalysed by formate C-acetyltransferase: pflB (SAMEA4384403_0066).
  Acetate <=> Acetyl adenylate. ATP + Acetate <=> Diphosphate + Acetyl adenylate (R00316, EC 6.2.1.1). Catalysed by acetyl-CoA synthetase: acs (SAMEA4384403_1010).
  Acetyl adenylate <=> Acetyl-CoA. Acetyl adenylate + CoA <=> AMP + Acetyl-CoA (R00236, EC 6.2.1.1). Catalysed by acetyl-CoA synthetase: acs.
  (S)-Malate <=> Pyruvate. (S)-Malate + NAD+ <=> Pyruvate + CO2 + NADH + H+ (R00214, EC 1.1.1.38). Catalysed by malate dehydrogenase (oxaloacetate-decarboxylating): maeB (SAMEA4384403_1050).
  Pyruvate => Oxaloacetate. ATP + Pyruvate + HCO3- <=> ADP + Orthophosphate + Oxaloacetate (R00344, EC 6.4.1.1). Catalysed by pyruvate carboxylase: pyc (SAMEA4384403_1710).
  Acetyl-CoA => Malonyl-CoA. ATP + Acetyl-CoA + HCO3- <=> ADP + Orthophosphate + Malonyl-CoA (R00742, EC 6.4.1.2). Catalysed by acetyl-CoA carboxylase, biotin carboxylase subunit: accC_1 (SAMEA4384403_1157), accC_2 (SAMEA4384403_1248); acetyl-CoA carboxylase carboxyl transferase subunit alpha: accA (SAMEA4384403_1053); acetyl-CoA carboxylase carboxyl transferase subunit beta: accD (SAMEA4384403_1052); acetyl-CoA carboxylase biotin carboxyl carrier protein: accB_1 (SAMEA4384403_1156), accB_2 (SAMEA4384403_1247).
  Acetyl-CoA <=> Acetate. Acetyl-CoA + Propanoate <=> Acetate + Propanoyl-CoA (R00928, EC 2.8.3.1). Catalysed by propionate CoA-transferase: ctfA (SAMEA4384403_0202).
  Acetyl-CoA => alpha-Isopropylmalate. alpha-Isopropylmalate + CoA <=> Acetyl-CoA + 3-Methyl-2-oxobutanoic acid + H2O (R01213, EC 2.3.3.13). Catalysed by 2-isopropylmalate synthase: leuA (SAMEA4384403_0698).
  (R)-Lactate <=> Pyruvate. (R)-Lactate + NAD+ <=> Pyruvate + NADH + H+ (R00704, EC 1.1.1.28). Catalysed by D-lactate dehydrogenase: ldhD (SAMEA4384403_0878).
  Oxaloacetate <=> Phosphoenolpyruvate. ATP + Oxaloacetate <=> ADP + Phosphoenolpyruvate + CO2 (R00341, EC 4.1.1.49). Catalysed by phosphoenolpyruvate carboxykinase (ATP): pckA (SAMEA4384403_0937).
  Phosphoenolpyruvate => Pyruvate. Nucleoside triphosphate + Pyruvate <=> NDP + Phosphoenolpyruvate (R02320, EC 2.7.1.40). Catalysed by pyruvate kinase: pyk.
  (S)-Malate <=> Fumarate. (S)-Malate <=> Fumarate + H2O (R01082, EC 4.2.1.2). Catalysed by fumarate hydratase, class II: fumC (SAMEA4384403_0890).
  (S)-Malate <=> Oxaloacetate. (S)-Malate + FAD <=> Oxaloacetate + FADH2 (R01257, EC 1.1.5.4). Catalysed by malate dehydrogenase (quinone): mqo1 (SAMEA4384403_1415), mqo2 (SAMEA4384403_0201).
  (S)-Lactate <=> Pyruvate. (S)-Lactate + NAD+ <=> Pyruvate + NADH + H+ (R00703, EC 1.1.1.27). Catalysed by L-lactate dehydrogenase: lctE (SAMEA4384403_0325).
  Acetaldehyde <=> Acetate. Acetaldehyde + NAD+ + H2O <=> Acetate + NADH + H+ (R00710, EC 1.2.1.3). Catalysed by aldehyde dehydrogenase (NAD+): SAMEA4384403_0632.
  Acetaldehyde <=> Acetate. Acetaldehyde + NADP+ + H2O <=> Acetate + NADPH + H+ (R00711, EC 1.2.1.-). Catalysed by aldehyde dehydrogenase: aldA (SAMEA4384403_2133).
  Ethanol <=> Acetaldehyde. Ethanol + NAD+ <=> Acetaldehyde + NADH + H+ (R00754, EC 1.1.1.1). Catalysed by alcohol dehydrogenase, propanol-preferring: adh1 (SAMEA4384403_0271).
  (R)-S-Lactoylglutathione => (R)-Lactate. (R)-S-Lactoylglutathione + H2O <=> Glutathione + (R)-Lactate (R01736, EC 3.1.2.6). Catalysed by hydroxyacylglutathione hydrolase: SAMEA4384403_1227.
  (R)-S-Lactoylglutathione <=> Methylglyoxal. (R)-S-Lactoylglutathione <=> Glutathione + Methylglyoxal (R02530, EC 4.4.1.5). Catalysed by lactoylglutathione lyase: SAMEA4384403_0569.

The pathway described above: Pyruvate metabolism - Mammaliicoccus stepanovicii
KEGG pathway sste00620
Class: Metabolism > Carbohydrate metabolism

Modules complete in this genome:
  Phosphate acetyltransferase-acetate kinase pathway, acetyl-CoA => acetate (M00579)
  Pyruvate oxidation, pyruvate => acetyl-CoA (M00307)
